Organism: Rhodoferax lacus. Proteins placed by automatic annotation (unreviewed entries).

Member: thymidylate synthase (EC 2.1.1.45). Genes: thyA (DIC66_10340, A0A3E1RCY4)
  dUMP + (6R)-5,10-methylene-5,6,7,8-tetrahydrofolate = 7,8-dihydrofolate + dTMP [RHEA:12104]

Pathway: dTTP biosynthesis (pyrimidine metabolism) in Rhodoferax lacus.
